EMBL GEMs Paenibacillus curdlanolyticus YK9: Folate Metabolism
Organism: Paenibacillus curdlanolyticus YK9
10 reactions and 10 genes.
The model file names no subsystems; reactions are grouped by the subsystem or pathway that their identifiers have in BiGG, VMH, KEGG or MetaCyc, so a group may be only a fragment of its pathway.

- 2-Amino-4-hydroxy-6-(erythro-1,2,3-trihydroxypropyl)dihydropteridine triphosphate + 3 H2O => Dihydroneopterin + 2 H+ + 3 Phosphate in the cytosol. Alkaline phosphatase  Dihydroneopterin (EC 3.1.3.1), encoded by WP_050794265.1.
- 7,8-Dihydrofolate + NADP+ <=> NADPH + Folate in the cytosol. Dihydrofolate reductase, encoded by WP_006036807.1.
- Glycolaldehyde + H2O + NAD+ => Glycolate + 2 H+ + NADH in the cytosol. Glycolaldehyde dehydrogenase (EC 1.2.1.21), encoded by WP_006040545.1 or WP_040714073.1.
- ATP + 2 Amino 4 hydroxy 6 hydroxymethyl 7 8 dihydropteridine => AMP + H+ + 2 Amino 4 hydroxy 6 hydroxymethyl 7 8 dihydropteridine diphosphate in the cytosol. 2-amino-4-hydroxy-6-hydroxymethyldihydropteridine diphosphokinase, encoded by WP_006038107.1.
- 4-Aminobenzoate + 2 Amino 4 hydroxy 6 hydroxymethyl 7 8 dihydropteridine diphosphate => Dihydropteroate + Diphosphate in the cytosol. Dihydropteroate synthase (EC 2.5.1.15), encoded by WP_006038109.1.
- 10-Formyltetrahydrofolate + H2O => Formate + H+ + 5,6,7,8-Tetrahydrofolate in the cytosol. Formyltetrahydrofolate deformylase (EC 3.5.1.10), encoded by WP_006037363.1.
- Glycine + NAD+ + 5,6,7,8-Tetrahydrofolate => CO2 + 5,10-Methylenetetrahydrofolate + NADH + Ammonium in the cytosol. Glycine Cleavage System (EC 2.1.2.10), encoded by WP_006038845.1.
- 5,10-Methylenetetrahydrofolate + NADP+ <=> 5,10-Methenyltetrahydrofolate + NADPH in the cytosol. Methylenetetrahydrofolate dehydrogenase (NADP) (EC 1.5.1.5), encoded by WP_006039363.1.
- H2O + 5,10-Methenyltetrahydrofolate <=> 10-Formyltetrahydrofolate + H+ in the cytosol. Methenyltetrahydrofolate cyclohydrolase (EC 3.5.4.9), encoded by WP_006039363.1.
- 2 H+ + 5,10-Methylenetetrahydrofolate + NADPH => 5-Methyltetrahydrofolate + NADP+ in the cytosol. 5 10 methylenetetrahydrofolatereductase  NADPH (EC 1.5.1.20), encoded by WP_006036474.1.

Genes: WP_050794265.1, WP_006036807.1, WP_006038109.1, WP_006037363.1, WP_006040545.1, WP_040714073.1, WP_006038845.1, WP_006038107.1, WP_006039363.1, WP_006036474.1